Organism: Epilithonimonas xixisoli. Proteins placed by automatic annotation (unreviewed entries).

Sub-pathway: pyridoxal 5'-phosphate from pyridoxine 5'-phosphate
Step 1 of 1: pyridoxal 5'-phosphate synthase (EC 1.4.3.5). Genes: pdxH (B0I22_2824, A0A4R8I4Z8)
  pyridoxine 5'-phosphate + O2 = pyridoxal 5'-phosphate + H2O2 [RHEA:15149]
  pyridoxamine 5'-phosphate + O2 + H2O = pyridoxal 5'-phosphate + H2O2 + NH4(+) [RHEA:15817]

Pathway: pyridoxal 5'-phosphate salvage (cofactor metabolism) in Epilithonimonas xixisoli.
